Pathway: JAK-STAT signaling pathway - Mus musculus (house mouse)
KEGG pathway mmu04630
Organism: Mus musculus (house mouse) (Eukaryotes > Animals > Mammals > Rodents)
Class: Environmental Information Processing > Signal transduction

The Janus kinase/signal transducers and activators of transcription (JAK/STAT) pathway is one of a handful of pleiotropic cascades used to transduce a multitude of signals for development and homeostasis in animals, from humans to flies. In mammals, the JAK/STAT pathway is the principal signaling mechanism for a wide array of cytokines and growth factors. Following the binding of cytokines to their cognate receptor, STATs are activated by members of the JAK family of tyrosine kinases. Once activated, they dimerize and translocate to the nucleus and modulate the expression of target genes. In addition to the activation of STATs, JAKs mediate the recruitment of other molecules such as the MAP kinases, PI3 kinase etc. These molecules process downstream signals via the Ras-Raf-MAP kinase and PI3 kinase pathways which results in the activation of additional transcription factors.

Interactions and regulation
Key: -> activation, -| inhibition, => induced expression, =| repressed expression, --- binding, -+- dissociation, ..> indirect effect, -/- lost interaction, ... state change.
Il15 group (Il15, Il2, Il4, Il7, Il9, Tslp, Il21) -> the complex of Il15ra group (Il15ra, Il2ra, Il2rb, Il2rg, Il4ra, Il7r, Il9r, Crlf2, Il21r) + Jak1/Jak3
the complex of Il15ra group + Jak1/Jak3 -> Stat1 group (Stat1, Stat3, Stat5a, Stat5b, Stat6) (phosphorylation)
Stat1 group ... Stat1 group
Stat1 group => Cish; Socs3 group (Socs3, Socs1, Socs7, Socs2, Socs6, Socs5, Socs4); Bcl2; Bcl2l1; Mcl1; Pim1; Myc; Ccnd1/Ccnd2/Ccnd3; Cdkn1a; Aox1 group (Aox1, Aox2, Aox3, Aox4); Gfap
Cish -| Stat1 group; Stat5a/Stat5b; Stat1/Stat3/Stat6; Stat3; Stat3/Stat4; Stat3/Stat5a/Stat5b; Stat1/Stat2; Stat1/Stat3
Stat3 ... Stat3
Stat3 => Cish; Socs3 group; Bcl2; Bcl2l1; Mcl1; Pim1; Myc; Ccnd1/Ccnd2/Ccnd3; Cdkn1a; Aox1 group; Gfap
Socs3 group -| Jak1/Jak3; Jak2; the complex of Jak1/Jak2 + Tyk2; the complex of Jak1/Jak3 + Tyk2; the complex of Jak2 + Tyk2; the complex of Jak1 + Tyk2; Jak1/Jak2
Jak1/Jak3 -> Ptpn11; Pik3ca group (Pik3ca, Pik3cd, Pik3r1, Pik3r2, Pik3r3, Pik3cb) (phosphorylation)
Pik3ca group -> Akt1/Akt2/Akt3 (indirect effect)
Akt1/Akt2/Akt3 -> Mtor (indirect effect)
the complex of Jak1/Jak3 + Tyk2 -> Ptpn11; Pik3ca group (phosphorylation)
the complex of Jak1/Jak2 + Tyk2 -> Ptpn11; Pik3ca group (phosphorylation)
Jak2 -> Ptpn11; Pik3ca group (phosphorylation)
the complex of Jak1 + Tyk2 -> Ptpn11; Pik3ca group (phosphorylation)
the complex of Jak2 + Tyk2 -> Ptpn11; Pik3ca group (phosphorylation)
Jak1/Jak2 -> Ptpn11; Pik3ca group (phosphorylation)
Stat1/Stat3/Stat6 ... Stat1/Stat3/Stat6
Stat1/Stat3/Stat6 => Cish; Socs3 group; Bcl2; Bcl2l1; Mcl1; Pim1; Myc; Ccnd1/Ccnd2/Ccnd3; Cdkn1a; Aox1 group; Gfap
Stat5a/Stat5b ... Stat5a/Stat5b
Stat5a/Stat5b => Cish; Socs3 group; Bcl2; Bcl2l1; Mcl1; Pim1; Myc; Ccnd1/Ccnd2/Ccnd3; Cdkn1a; Aox1 group; Gfap
Stat1/Stat2 ... Stat1/Stat2
Stat1/Stat2 => Cish; Socs3 group; Bcl2; Bcl2l1; Mcl1; Pim1; Myc; Ccnd1/Ccnd2/Ccnd3; Cdkn1a; Aox1 group; Gfap
Stat3/Stat5a/Stat5b ... Stat3/Stat5a/Stat5b
Stat3/Stat5a/Stat5b => Cish; Socs3 group; Bcl2; Bcl2l1; Mcl1; Pim1; Myc; Ccnd1/Ccnd2/Ccnd3; Cdkn1a; Aox1 group; Gfap
Stat3/Stat4 ... Stat3/Stat4
Stat3/Stat4 => Cish; Socs3 group; Bcl2; Bcl2l1; Mcl1; Pim1; Myc; Ccnd1/Ccnd2/Ccnd3; Cdkn1a; Aox1 group; Gfap
Stat1/Stat3 ... Stat1/Stat3
Stat1/Stat3 => Cish; Socs3 group; Bcl2; Bcl2l1; Mcl1; Pim1; Myc; Ccnd1/Ccnd2/Ccnd3; Cdkn1a; Aox1 group; Gfap
Stat1/Stat3 ... Stat1/Stat3
Stat1/Stat3 => Cish; Socs3 group; Bcl2; Bcl2l1; Mcl1; Pim1; Myc; Ccnd1/Ccnd2/Ccnd3; Cdkn1a; Aox1 group; Gfap
Ptpn2 -| Jak1/Jak3; Jak2; the complex of Jak1/Jak2 + Tyk2; the complex of Jak1/Jak3 + Tyk2; the complex of Jak2 + Tyk2; the complex of Jak1 + Tyk2; Jak1/Jak2 (dephosphorylation)
Ptpn6 -| Jak1/Jak3; Jak2; the complex of Jak1/Jak2 + Tyk2; the complex of Jak1/Jak3 + Tyk2; the complex of Jak2 + Tyk2; the complex of Jak1 + Tyk2; Jak1/Jak2 (dephosphorylation)
Stam/Stam2 -> Jak1/Jak3; Jak2; the complex of Jak1/Jak2 + Tyk2; the complex of Jak1/Jak3 + Tyk2; the complex of Jak2 + Tyk2; the complex of Jak1 + Tyk2; Jak1/Jak2
Csf2/Il3/Il5 -> the complex of Jak2 + Csf2ra group (Csf2ra, Csf2rb, Csf2rb2, Il3ra, Il5ra)
the complex of Jak2 + Csf2ra group -> Stat5a/Stat5b (phosphorylation)
Cntf group (Cntf, Ctf1, Il11, Il13, Il6, Lif, Osm, Ctf2, Il27, Clcf1, Il31) -> the complex of Jak1/Jak2 + Il11ra3 group (Il11ra3, Cntfr, Il11ra1, Il11ra2, Il13ra1, Il13ra2, Il4ra, Il6ra, Il6st, Lifr, Osmr, Il31ra, Il27ra) + Tyk2
the complex of Jak1/Jak2 + Il11ra3 group + Tyk2 -> Stat1/Stat3/Stat6 (phosphorylation)
Il22b group (Il22b, Il10, Il19, Il22, Il20, Il24) -> the complex of Il10ra group (Il10ra, Il10rb, Il20rb, Il22ra1, Il22ra2, Il20ra) + Jak1/Jak3 + Tyk2
the complex of Il10ra group + Jak1/Jak3 + Tyk2 -> Stat3 (phosphorylation)
Ptpn2 -| Stat1 group; Stat5a/Stat5b; Stat1/Stat3/Stat6; Stat3; Stat3/Stat4; Stat3/Stat5a/Stat5b; Stat1/Stat2; Stat1/Stat3 (dephosphorylation)
Pias2 group (Pias2, Pias3, Pias1, Pias4) -| Stat1 group; Stat5a/Stat5b; Stat1/Stat3/Stat6; Stat3; Stat3/Stat4; Stat3/Stat5a/Stat5b; Stat1/Stat2; Stat1/Stat3
Il12a/Il12b/Il23a -> the complex of Jak2 + Il12rb1/Il12rb2/Il23r + Tyk2
the complex of Jak2 + Il12rb1/Il12rb2/Il23r + Tyk2 -> Stat3/Stat4 (phosphorylation)
Csf3 group (Csf3, Epo, Gh, Lep, Prl, Prl6a1, Thpo, Prl5a1) -> the complex of Jak2 + Csf3r group (Csf3r, Epor, Ghr, Lepr, Mpl, Prlr)
the complex of Jak2 + Csf3r group -> Stat3/Stat5a/Stat5b (phosphorylation)
Ifna1 group (Ifna1, Ifna11, Ifna2, Ifna4, Ifna5, Ifna6, Ifna7, Ifna9, Ifnab, Ifnb1, Ifna13, Ifna16, Ifne, Ifna15, Ifna12, Ifnl2, Ifnl3, Ifnk, Ifna14) -> the complex of Jak1 + Ifnar1 group (Ifnar1, Ifnar2, Il10rb, Ifnlr1) + Tyk2
the complex of Jak1 + Ifnar1 group + Tyk2 -> Stat1/Stat2 (phosphorylation)
Crebbp/Ep300 -> Stat1 group; Stat5a/Stat5b; Stat1/Stat3/Stat6; Stat3; Stat3/Stat4; Stat3/Stat5a/Stat5b; Stat1/Stat2; Stat1/Stat3
Fhl1 ubiquitinates Stat1 group, Stat5a/Stat5b, Stat1/Stat3/Stat6, Stat3, Stat3/Stat4, Stat3/Stat5a/Stat5b, Stat1/Stat2 and Stat1/Stat3
Ifng -> the complex of Jak1/Jak2 + Ifngr1/Ifngr2
the complex of Jak1/Jak2 + Ifngr1/Ifngr2 -> Stat1/Stat3 (phosphorylation)
Egf/Pdgfa/Pdgfb -> the complex of Jak1/Jak2 + Egfr/Pdgfra/Pdgfrb
the complex of Jak1/Jak2 + Egfr/Pdgfra/Pdgfrb -> Stat1/Stat3 (phosphorylation)
Irf9 --- Stat1/Stat2
the complex of Grb2 + Ptpn11 -> Sos1/Sos2
Sos1/Sos2 -> Hras
Hras -> Raf1

Genes
Il11ra3 (100042555): interleukin 11 receptor, alpha chain 2-like isoform 1 precursor [K05056]
Raf1 (110157): RAF proto-oncogene serine/threonine-protein kinase isoform 1 [K04366; EC 2.7.11.1]
Akt1 (11651): RAC-alpha serine/threonine-protein kinase isoform 1 [K04456; EC 2.7.11.1]
Akt2 (11652): RAC-beta serine/threonine-protein kinase [K04456; EC 2.7.11.1]
Il22b (116849): interleukin-22b precursor [K05445]
Aox1 (11761): aldehyde oxidase 1 [K00157; EC 1.2.3.1]
Bcl2 (12043): apoptosis regulator Bcl-2 isoform 1 [K02161]
Bcl2l1 (12048): bcl-2-like protein 1 isoform a [K04570]
Ccnd1 (12443): G1/S-specific cyclin-D1 isoform 2 [K04503]
Ccnd2 (12444): G1/S-specific cyclin-D2 [K10151]
Ccnd3 (12445): G1/S-specific cyclin-D3 [K10152]
Cdkn1a (12575): cyclin-dependent kinase inhibitor 1 [K06625]
Cish (12700): cytokine-inducible SH2-containing protein isoform 1 [K04701]
Socs3 (12702): suppressor of cytokine signaling 3 [K04696]
Socs1 (12703): suppressor of cytokine signaling 1 [K04694]
Cntf (12803): ciliary neurotrophic factor [K05420]
Cntfr (12804): ciliary neurotrophic factor receptor subunit alpha preproprotein [K05059]
Crebbp (12914): histone lysine acetyltransferase CREBBP [K04498; EC 2.3.1.48]
Csf2 (12981): granulocyte-macrophage colony-stimulating factor precursor [K05427]
Csf2ra (12982): granulocyte-macrophage colony-stimulating factor receptor subunit alpha precursor [K05066]
Csf2rb (12983): cytokine receptor common subunit beta precursor [K04738]
Csf2rb2 (12984): interleukin-3 receptor class 2 subunit beta isoform 1 precursor [K04738]
Csf3 (12985): granulocyte colony-stimulating factor precursor [K05423]
Csf3r (12986): granulocyte colony-stimulating factor receptor isoform 1 precursor [K05061]
Ctf1 (13019): cardiotrophin-1 isoform 1 [K05422]
Egf (13645): pro-epidermal growth factor isoform 1 preproprotein [K04357]
Egfr (13649): epidermal growth factor receptor isoform 1 precursor [K04361; EC 2.7.10.1]
Epo (13856): erythropoietin isoform 1 precursor [K05437]
Epor (13857): erythropoietin receptor isoform 1 precursor [K05079]
Fhl1 (14199): four and a half LIM domains protein 1 isoform 3 [K14365]
Gfap (14580): glial fibrillary acidic protein isoform 2 [K05640]
Gh (14599): somatotropin precursor [K05438]
Ghr (14600): growth hormone receptor isoform 2 precursor [K05080]
Grb2 (14784): growth factor receptor-bound protein 2 [K04364]
Ptpn6 (15170): tyrosine-protein phosphatase non-receptor type 6 isoform a [K05697; EC 3.1.3.48]
Hras (15461): GTPase HRas isoform 1 [K02833]
Ifna1 (15962): interferon alpha-1 precursor [K05414]
Ifna11 (15964): interferon alpha-11 precursor [K05414]
Ifna2 (15965): interferon alpha-2 precursor [K05414]
Ifna4 (15967): interferon alpha-4 precursor [K05414]
Ifna5 (15968): interferon alpha-5 precursor [K05414]
Ifna6 (15969): interferon alpha-6 precursor [K05414]
Ifna7 (15970): interferon alpha-7 precursor [K05414]
Ifna9 (15972): interferon alpha-9 precursor [K05414]
Ifnab (15974): interferon alpha family, gene B precursor [K05414]
Ifnar1 (15975): interferon alpha/beta receptor 1 precursor [K05130]
Ifnar2 (15976): interferon alpha/beta receptor 2 isoform a precursor [K05131]
Ifnb1 (15977): interferon beta precursor [K05415]
Ifng (15978): interferon gamma precursor [K04687]
Ifngr1 (15979): interferon gamma receptor 1 precursor [K05132]
Ifngr2 (15980): interferon gamma receptor 2 precursor [K05133]
Il10 (16153): interleukin-10 precursor [K05443]
Il10ra (16154): interleukin-10 receptor subunit alpha isoform 1 precursor [K05134]
Il10rb (16155): interleukin-10 receptor subunit beta isoform 2 [K05135]
Il11 (16156): interleukin-11 isoform 1 precursor [K05417]
Il11ra1 (16157): interleukin-11 receptor subunit alpha-1 precursor [K05056]
Il11ra2 (16158): interleukin-11 receptor subunit alpha-2 isoform 1 precursor [K05056]
Il12a (16159): interleukin-12 subunit alpha isoform 2 precursor [K05406]
Il12b (16160): interleukin-12 subunit beta precursor [K05425]
Il12rb1 (16161): interleukin-12 receptor subunit beta-1 precursor [K05063]
Il12rb2 (16162): interleukin-12 receptor subunit beta-2 isoform 1 precursor [K05064]
Il13 (16163): interleukin-13 precursor [K05435]
Il13ra1 (16164): interleukin-13 receptor subunit alpha-1 precursor [K05076]
Il13ra2 (16165): interleukin-13 receptor subunit alpha-2 isoform 1 precursor [K05077]
Il15 (16168): interleukin-15 preproprotein [K05433]
Il15ra (16169): interleukin-15 receptor subunit alpha isoform 1 precursor [K05074]
Il2 (16183): interleukin-2 precursor [K05429]
Il2ra (16184): interleukin-2 receptor subunit alpha precursor [K05068]
Il2rb (16185): interleukin-2 receptor subunit beta precursor [K05069]
Il2rg (16186): cytokine receptor common subunit gamma isoform a precursor [K05070]
Il3 (16187): interleukin-3 precursor [K04736]
Il3ra (16188): interleukin-3 receptor subunit alpha isoform 3 precursor [K04737]
Il4 (16189): interleukin-4 precursor [K05430]
Il4ra (16190): interleukin-4 receptor subunit alpha isoform 1 precursor [K05071]
Il5 (16191): interleukin-5 precursor [K05428]
Il5ra (16192): interleukin-5 receptor subunit alpha precursor [K05067]
Il6 (16193): interleukin-6 isoform 1 precursor [K05405]
Il6ra (16194): interleukin-6 receptor subunit alpha isoform 1 precursor [K05055]
Il6st (16195): interleukin-6 receptor subunit beta precursor [K05060]
Il7 (16196): interleukin-7 isoform a precursor [K05431]
Il7r (16197): interleukin-7 receptor subunit alpha isoform 1 precursor [K05072]
Il9 (16198): interleukin-9 precursor [K05432]
Il9r (16199): interleukin-9 receptor isoform 2 precursor [K05073]
Irf9 (16391): interferon regulatory factor 9 isoform 3 [K04693]
Jak1 (16451): tyrosine-protein kinase JAK1 isoform 2 [K11217; EC 2.7.10.2]
Jak2 (16452): tyrosine-protein kinase JAK2 [K04447; EC 2.7.10.2]
Jak3 (16453): tyrosine-protein kinase JAK3 [K11218; EC 2.7.10.2]
Lep (16846): leptin precursor [K05424]
Lepr (16847): leptin receptor isoform 1 precursor [K05062]
Lif (16878): leukemia inhibitory factor isoform a precursor [K05419]
Lifr (16880): leukemia inhibitory factor receptor isoform 1 precursor [K05058]
Mcl1 (17210): induced myeloid leukemia cell differentiation protein Mcl-1 homolog [K02539]
Pias2 (17344): E3 SUMO-protein ligase PIAS2 isoform 1 [K16063; EC 2.3.2.-]
Mpl (17480): thrombopoietin receptor isoform 2 precursor [K05082]
Myc (17869): myc proto-oncogene protein isoform a [K04377]
Osm (18413): oncostatin-M precursor [K05418]
Osmr (18414): oncostatin-M-specific receptor subunit beta isoform 2 precursor [K05057]
Pdgfa (18590): platelet-derived growth factor subunit A isoform 2 precursor [K04359]
Pdgfb (18591): platelet-derived growth factor subunit B isoform 2 [K04359, K17386]
Pdgfra (18595): platelet-derived growth factor receptor alpha isoform 1 precursor [K04363; EC 2.7.10.1]
Pdgfrb (18596): platelet-derived growth factor receptor beta isoform 2 precursor [K05089; EC 2.7.10.1]
Pik3ca (18706): phosphatidylinositol 4,5-bisphosphate 3-kinase catalytic subunit alpha isoform [K00922; EC 2.7.1.153]
Pik3cd (18707): phosphatidylinositol 4,5-bisphosphate 3-kinase catalytic subunit delta isoform isoform a [K00922; EC 2.7.1.153]
Pik3r1 (18708): phosphatidylinositol 3-kinase regulatory subunit alpha isoform 2 [K02649]
Pik3r2 (18709): phosphatidylinositol 3-kinase regulatory subunit beta isoform 1 [K02649]
Pik3r3 (18710): phosphatidylinositol 3-kinase regulatory subunit gamma isoform 1 [K02649]
Pim1 (18712): serine/threonine-protein kinase pim-1 isoform 1 [K04702; EC 2.7.11.1]
Prl (19109): prolactin isoform 2 precursor [K05439]
Prl6a1 (19111): prolactin-6A1 isoform 1 precursor [K05439]
Prlr (19116): prolactin receptor isoform 1 precursor [K05081]
Socs7 (192157): suppressor of cytokine signaling 7 [K04699]
Ptpn11 (19247): tyrosine-protein phosphatase non-receptor type 11 isoform b [K07293; EC 3.1.3.48]
Ptpn2 (19255): tyrosine-protein phosphatase non-receptor type 2 isoform b [K18026; EC 3.1.3.48]
Sos1 (20662): son of sevenless homolog 1 [K03099]
Sos2 (20663): son of sevenless homolog 2 [K03099]
Stam (20844): signal transducing adapter molecule 1 isoform 1 [K04705]
Stat1 (20846): signal transducer and activator of transcription 1 isoform 1 [K11220]
Stat2 (20847): signal transducer and activator of transcription 2 [K11221]
Stat3 (20848): signal transducer and activator of transcription 3 isoform 1 [K04692]
Stat4 (20849): signal transducer and activator of transcription 4 [K11222]
Stat5a (20850): signal transducer and activator of transcription 5A isoform 1 [K11223]
Stat5b (20851): signal transducer and activator of transcription 5B [K11224]
Stat6 (20852): signal transducer and transcription activator 6 [K11225]
Il23r (209590): interleukin-23 receptor precursor [K05065]
Aox2 (213043): aldehyde oxidase 2 [K00157; EC 1.2.3.1]
Il20rb (213208): interleukin-20 receptor subunit beta precursor [K05137]
Socs2 (216233): suppressor of cytokine signaling 2 [K04695]
Thpo (21832): thrombopoietin isoform 1 precursor [K06854]
Il31ra (218624): interleukin-31 receptor subunit alpha precursor [K22630]
Pias3 (229615): E3 SUMO-protein ligase PIAS3 isoform 3 [K16064; EC 2.3.2.-]
Ifna13 (230396): interferon alpha-13 precursor [K05414]
Ifna16 (230398): interferon alpha 16 precursor [K05414]
Ifne (230405): interferon epsilon precursor [K05442]
Il22ra1 (230828): interleukin-22 receptor subunit alpha-1 precursor [K05138]
Il22ra2 (237310): interleukin-22 receptor subunit alpha-2 precursor [K05139]
Il20ra (237313): interleukin-20 receptor subunit alpha precursor [K05136]
Akt3 (23797): RAC-gamma serine/threonine-protein kinase [K04456; EC 2.7.11.1]
Ifna15 (242517): interferon alpha 15 precursor [K05414]
Ifna12 (242519): interferon alpha-12 precursor [K05414]
Ifnlr1 (242700): interferon lambda receptor 1 precursor [K05140]
Ctf2 (244218): cardiotrophin-2 precursor [K24382]
Il27 (246779): interleukin-27 subunit alpha precursor [K22629]
Prl5a1 (28078): prolactin-5A1 precursor [K05439]
Ep300 (328572): histone acetyltransferase p300 [K04498; EC 2.3.1.48]
Il19 (329244): interleukin-19 isoform 1 precursor [K05444]
Ifnl2 (330496): interferon lambda-2 precursor [K22669]
Ifnl3 (338374): interferon lambda-3 precursor [K22669]
Ifnk (387510): interferon kappa precursor [K05441]
Ifna14 (404549): interferon alpha 14 precursor [K05414]
Il22 (50929): interleukin-22 precursor [K05445]
Il27ra (50931): interleukin-27 receptor subunit alpha isoform 1 precursor [K19598]
Tslp (53603): thymic stromal lymphopoietin precursor [K05436]
Socs6 (54607): suppressor of cytokine signaling 6 [K04699]
Tyk2 (54721): non-receptor tyrosine-protein kinase TYK2 isoform 2 [K11219; EC 2.7.10.2]
Stam2 (56324): signal transducing adapter molecule 2 isoform a [K04705]
Socs5 (56468): suppressor of cytokine signaling 5 [K04698]
Pias1 (56469): E3 SUMO-protein ligase PIAS1 [K04706; EC 2.3.2.-]
Clcf1 (56708): cardiotrophin-like cytokine factor 1 isoform 1 precursor [K05421]
Mtor (56717): serine/threonine-protein kinase mTOR [K07203; EC 2.7.11.1]
Crlf2 (57914): cytokine receptor-like factor 2 isoform 1 precursor [K05078]
Il20 (58181): interleukin-20 isoform 1 precursor [K22667]
Pias4 (59004): E3 SUMO-protein ligase PIAS4 [K16065; EC 2.3.2.27]
Il21r (60504): interleukin-21 receptor precursor [K05075]
Il21 (60505): interleukin-21 isoform 2 precursor [K05434]
Socs4 (67296): suppressor of cytokine signaling 4 [K04697]
Aox3 (71724): aldehyde oxidase 3 [K00157; EC 1.2.3.1]
Aox4 (71872): aldehyde oxidase 4 [K00157; EC 1.2.3.1]
Pik3cb (74769): phosphatidylinositol 4,5-bisphosphate 3-kinase catalytic subunit beta isoform [K00922; EC 2.7.1.153]
Il31 (76399): interleukin-31 precursor [K22631]
Il23a (83430): interleukin-23 subunit alpha precursor [K05426]
Il24 (93672): interleukin-24 precursor [K22668]

Related pathways
MAPK signaling pathway; Cytokine-cytokine receptor interaction; Cell cycle; Ubiquitin mediated proteolysis; PI3K-Akt signaling pathway; Apoptosis

References
Harrison DA. The Jak/STAT pathway. Cold Spring Harb Perspect Biol 4:a011205 (2012) doi:10.1101/cshperspect.a011205
Kiu H and Nicholson SE. Biology and significance of the JAK/STAT signalling pathways. Growth Factors 30:88-106 (2012) doi:10.3109/08977194.2012.660936
Hervas-Stubbs S et al. Direct effects of type I interferons on cells of the immune system. Clin Cancer Res 17:2619-27 (2011) doi:10.1158/1078-0432.CCR-10-1114
Fish EN and Platanias LC. Interferon receptor signaling in malignancy: a network of cellular pathways defining biological outcomes. Mol Cancer Res 12:1691-703 (2014) doi:10.1158/1541-7786.MCR-14-0450
Ivanenkov YA et al. Small molecule inhibitors of NF-kB and JAK/STAT signal transduction pathways as promising anti-inflammatory therapeutics. Mini Rev Med Chem 11:55-78 (2011) doi:10.2174/138955711793564079
O'Shea JJ et al. The JAK-STAT pathway: impact on human disease and therapeutic intervention. Annu Rev Med 66:311-28 (2015) doi:10.1146/annurev-med-051113-024537
Zoranovic T et al. Regulation of proliferation, cell competition, and cellular growth by the Drosophila JAK-STAT pathway. JAKSTAT 2:e25408 (2013) doi:10.4161/jkst.25408
Ungureanu D and Silvennoinen O. SLIM trims STATs: ubiquitin E3 ligases provide insights for specificity in the regulation of cytokine signaling. Sci STKE 2005:pe49 (2005) doi:10.1126/stke.3042005pe49
Richard AJ and Stephens JM. The role of JAK-STAT signaling in adipose tissue function. Biochim Biophys Acta 1842:431-9 (2014) doi:10.1016/j.bbadis.2013.05.030
Sun Y et al. STAT3 represents a molecular switch possibly inducing astroglial instead of oligodendroglial differentiation of oligodendroglial progenitor cells in Theiler's murine encephalomyelitis. Neuropathol Appl Neurobiol 41:347-70 (2015) doi:10.1111/nan.12133
Hirano T et al. Roles of STAT3 in mediating the cell growth, differentiation and survival signals relayed through the IL-6 family of cytokine receptors. Oncogene 19:2548-56 (2000) doi:10.1038/sj.onc.1203551
Rane SG and Reddy EP. Janus kinases: components of multiple signaling pathways. Oncogene 19:5662-79 (2000) doi:10.1038/sj.onc.1203925
Heim MH. The Jak-STAT pathway: specific signal transduction from the cell membrane to the nucleus. Eur J Clin Invest 26:1-12 (1996) PMID:8682149
Morris R et al. The molecular details of cytokine signaling via the JAK/STAT pathway. Protein Sci 27:1984-2009 (2018) doi:10.1002/pro.3519
Tzeng HT et al. Targeting the JAK-STAT pathway in autoimmune diseases and cancers: A focus on molecular mechanisms and therapeutic potential. Biochem Pharmacol 193:114760 (2021) doi:10.1016/j.bcp.2021.114760
Salas A et al. JAK-STAT pathway targeting for the treatment of inflammatory bowel disease. Nat Rev Gastroenterol Hepatol 17:323-337 (2020) doi:10.1038/s41575-020-0273-0
